Valine, leucine and isoleucine degradation in Flavobacterium suncheonense GH29 5 DSM 17707
Subsystem of EMBL GEMs Flavobacterium suncheonense GH29 5 DSM 17707, a genome-scale metabolic model of Flavobacterium suncheonense GH29 5 DSM 17707. It holds 4 reactions and 2 genes.
The model file names no subsystems; reactions are grouped by the subsystem or pathway that their identifiers have in BiGG, VMH, KEGG or MetaCyc, so a group may be only a fragment of its pathway.

reaction | equation | compartment | EC | gene rule | PMID
ECOAH12: 3-hydroxyacyl-CoA dehydratase (3-hydroxyisobutyryl-CoA) (mitochondria) | H2O + 2-Methylprop-2-enoyl-CoA -> (S)-3-Hydroxyisobutyryl-CoA | cytosol | 4.2.1.17 | - | -
ECOAH9ir: 2 Methylprop 2 enoyl CoA  2 Methylbut 2 enoyl CoA | H2O + Trans-2-Methylbut-2-enoyl-CoA <-> (S)-3-Hydroxy-2-methylbutyryl-CoA | cytosol | 4.2.1.17 | - | -
HACD9: 3 hydroxyacyl CoA dehydrogenase  2 Methylacetoacetyl CoA | NAD+ + (S)-3-Hydroxy-2-methylbutyryl-CoA <-> H+ + NADH + 2-Methyl-3-acetoacetyl-CoA | cytosol | 1.1.1.35 | WP_026979936.1 | -
MACCOAT: 2-Methylacetyl-CoA thiolase | CoA + 2-Methyl-3-acetoacetyl-CoA -> Acetyl-CoA + Propanoyl-CoA | cytosol | 2.3.1.9 | WP_026979935.1 | -